Pathway: Sesquiterpenoid and triterpenoid biosynthesis - Rosistilla ulvae
KEGG pathway ruv00909
Organism: Rosistilla ulvae (Prokaryotes > Bacteria > Planctomycetota > Rosistilla)
Projected from a reference pathway through KEGG orthologs, so not all of it need apply to this organism.
Class: Metabolism > Metabolism of terpenoids and polyketides

Reactions:
* Squalene <=> Diploptene (R07322, EC 5.4.99.17). Catalysed by squalene-hopene/tetraprenyl-beta-curcumene cyclase: shc (EC9_51680).
* Squalene => Diplopterol. Squalene + H2O <=> Diplopterol (R07323, EC 4.2.1.129). Catalysed by squalene-hopene/tetraprenyl-beta-curcumene cyclase: shc.
